AGORA2 Butyrivibrio crossotus DSM 2876, a genome-scale metabolic model of Butyrivibrio crossotus DSM 2876: subsystems with one or two reactions

Glutathione metabolism
1. Alanyl Aminopeptidase (Cys-Gly), EC 3.4.11.1, 3.4.11.2, 3.4.11.23, 3.4.13.-, 3.4.13.18
   L-cysteinylglycine + H2O -> L-cysteine + Glycine  (cytosol)
   Genes: 511680.4.peg.1118 or (511680.4.peg.1171 and 511680.4.peg.1172) or 511680.4.peg.144

Benzoate degradation
1. 4-carboxymuconolactone decarboxylase, EC 4.1.1.44
   2-Carboxy-2,5-dihydro-5-oxofuran-2-acetate + H+ -> 5-Oxo-4,5-dihydrofuran-2-acetate + CO2  (cytosol)
   Genes: 511680.4.peg.1224

Heme synthesis
1. Coproporphyrinogen Oxidase (O2 Required), EC 1.3.3.3
   Coproporphyrinogen III + 2 H+ + O2 -> 2 CO2 + 2 H2O + Protoporphyrinogen IX  (cytosol)
   Genes: 511680.4.peg.1660

Fructose and mannose metabolism
1. D-Fructose 1-Phosphate D-Glyceraldehyde-3-Phosphate-Lyase, EC 4.1.2.13
   D-Fructose 1-phosphate <-> Dihydroxyacetone phosphate + D-Glyceraldehyde  (cytosol)
   Genes: 511680.4.peg.1451
2. Hexokinase (D-Fructose:ATP), EC 2.7.1.1, 2.7.1.4
   ATP + D-Fructose -> ADP + D-Fructose 6-phosphate + H+  (cytosol)

Nucleotide sugar metabolism
1. Glucose-1-Phosphate Thymidylyltransferase, EC 2.7.7.24
   dTTP + D-Glucose 1-phosphate + H+ -> dTDP-glucose(2-) + Diphosphate  (cytosol)
   Genes: 511680.4.peg.2097
2. DTDPglucose 4, 6-Dehydratase, EC 4.2.1.46
   dTDP-glucose(2-) -> dTDP-4-dehydro-6-deoxy-alpha-D-glucose(2-) + H2O  (cytosol)
   Genes: 511680.4.peg.1421 or 511680.4.peg.2098

Heparan sulfate degradation
1. B-galactosidase (Lactulose)
   H2O + Lactulose -> D-Fructose + D-Galactose  (cytosol)
   Genes: 511680.4.1255_14.peg or 511680.4.2199_12.peg

tRNA Charging
1. Glutamyl-tRNA synthetase, EC 6.1.1.17
   ATP + L-glutamate + tRNA (Glu) -> AMP + L-Glutamyl-tRNA(Glu) + Diphosphate  (cytosol)
   Genes: 511680.4.peg.1784

Tetrahydrobiopterin metabolism
1. GTP Cyclohydrolase I, EC 3.5.4.16
   GTP + H2O -> 7,8-dihydroneopterin 3-triphosphate(4-) + Formate + H+  (cytosol)
   Genes: 511680.4.283_1.peg

Naphthalene degradation
1. Spore photoproduct lyase (EC 4.1.99.-)
   2-Methylnaphthalene + Fumarate -> Naphthyl-2-methyl-succinic acid  (cytosol)
   Genes: 511680.4.peg.1773

Glyoxylate and dicarboxylate metabolism
1. Phosphoglycolate Phosphatase, EC 3.1.3.18
   2-phosphonatoglycolate(3-) + H2O -> glycolate + phosphate  (cytosol)
   Genes: 511680.4.peg.1596 or 511680.4.peg.1855
2. L(+)-tartrate dehydratase, EC 4.2.1.32
   L-tartrate -> H2O + Oxaloacetate  (cytosol)
   Genes: 511680.4.peg.689 and 511680.4.peg.690

Oxidative phosphorylation
1. Inorganic Diphosphatase, EC 3.6.1.1
   H2O + Diphosphate -> H+ + 2 phosphate  (cytosol)
   Genes: 511680.4.peg.812

Pentose and glucuronate interconversions
1. L-ribulose-5-phosphate 3-epimerase, EC 5.1.3.22, 5.-.-.-
   L-Ribulose 5-phosphate <-> L-Xylulose 5-phosphate  (cytosol)
   Genes: 511680.4.317_38.peg
2. UDPglucoseNAD+ oxidoreductase, EC 1.1.1.22
   H2O + 2 NAD+ + UDPglucose <-> 3 H+ + 2 NADH + UDP-D-glucuronate  (cytosol)
   Genes: 511680.4.peg.2140 or 511680.4.peg.382

Biosynthesis of siderophore group nonribosomal peptides
1. Isochorismate pyruvate-lyase (salicylate-forming), EC 4.1.99.-
   Isochorismate -> Pyruvate + Salicylic acid, o-Hydroxybenzoic acid  (cytosol)
   Genes: 511680.4.peg.1773

Lipopolysaccharide biosynthesis
1. dTDP-4-dehydrorhamnose reductase, reversible, EC 1.1.1.133
   dTDP-4-dehydro-6-deoxy-L-mannose(2-) + H+ + NADPH <-> dTDP-L-rhamnose + NADP+  (cytosol)
   Genes: 511680.4.peg.572

ROS detoxification
1. hydrogen peroxide reductase (thioredoxin), EC 1.11.1.7
   Hydrogen peroxide + Reduced thioredoxin -> 2 H2O + Oxidized thioredoxin  (cytosol)
   Genes: 511680.4.peg.1219

Sulfur metabolism
1. Thioredoxin reductase (EC 1.8.1.9)
   H+ + NADPH + Oxidized thioredoxin <-> NADP+ + Reduced thioredoxin  (cytosol)
   Genes: 511680.4.peg.2118